L-tyrosine biosynthesis in Hesseltinella vesiculosa

Class: Amino-acid biosynthesis. Proteins placed by automatic annotation (unreviewed entries).

Sub-pathway: (4-hydroxyphenyl)pyruvate from prephenate (NADP(+) route)
Step 1 of 1: prephenate dehydrogenase (NADP(+)) (EC 1.3.1.13). Genes: DM01DRAFT_1218678 (A0A1X2GPK7)
  prephenate + NADP(+) = 3-(4-hydroxyphenyl)pyruvate + CO2 + NADPH [RHEA:21640]
